Organism: Lotus japonicus
Source: MapMan bin assignment (PLAZA 5.0)

TRM6-TRM61 adenosine-methyltransferase complex (4):
Lj2g0025561, Lj3g0001252, Lj5g0016888, Lj5g0025890

Guanosine-methyltransferase (2):
Lj4g0022349, Lj3g0014478

Guanosine-methyltransferase (1):
Lj6g0009296

Adenosine-methyltransferase (1):
Lj2g0013221

Cytidine-methyltransferase (1):
Lj5g0021243

TRM7-TRM732/TRM734 cytidine/guanosine-methyltransferase complex (4):
Lj2g0022018, Lj6g0003369, Lj1g0015466, Lj2g0006836

TRM8-TRM82 guanosine-methyltransferase complex (2):
Lj1g0007005, Lj1g0020437

TRM9-TRM112 uridine-methyltransferase complex (2):
Lj1g0011675 Lj2g0026973

TRM11-TRM112 guanosine-methyltransferase complex (2):
Lj2g0026973 Lj4g0019477

Guanosine-methyltransferase (2):
Lj1g0000491, Lj2g0024434

Uridine-methyltransferase (2):
Lj3g0001017, Lj3g0020359

Guanosine-methyltransferase (1):
Lj4g0018101

Cytidine-methyltransferase (2):
Lj4g0011115 Lj6g0024442

MapMan bin: RNA processing > RNA modification > tRNA methylation
Identifier: 16.5.7
Parent bin: RNA processing > RNA modification
Child terms with annotated genes: RNA processing > RNA modification > tRNA methylation > TRM6-TRM61 tRNA adenosine-methyltransferase complex (4); RNA processing > RNA modification > tRNA methylation > tRNA guanosine-methyltransferase (TRM5) (2); RNA processing > RNA modification > tRNA methylation > tRNA guanosine-methyltransferase (TRM10) (1); RNA processing > RNA modification > tRNA methylation > tRNA adenosine-methyltransferase (TRM13) (1); RNA processing > RNA modification > tRNA methylation > tRNA cytidine-methyltransferase (TRM140) (1); RNA processing > RNA modification > tRNA methylation > TRM7-TRM732/TRM734 tRNA cytidine/guanosine-methyltransferase complex (4); RNA processing > RNA modification > tRNA methylation > TRM8-TRM82 tRNA guanosine-methyltransferase complex (2); RNA processing > RNA modification > tRNA methylation > TRM9-TRM112 tRNA uridine-methyltransferase complex (2); RNA processing > RNA modification > tRNA methylation > TRM11-TRM112 tRNA guanosine-methyltransferase complex (2); RNA processing > RNA modification > tRNA methylation > tRNA guanosine-methyltransferase (TRM1) (2); RNA processing > RNA modification > tRNA methylation > tRNA uridine-methyltransferase (TRM2) (2); RNA processing > RNA modification > tRNA methylation > tRNA guanosine-methyltransferase (TRM3) (1); RNA processing > RNA modification > tRNA methylation > tRNA cytidine-methyltransferase (TRM4) (2)
